4 hydroxyphenylacetate catabolism in Bifidobacterium subtile LMG 11597
Subsystem of EMBL GEMs Bifidobacterium subtile LMG 11597, a genome-scale metabolic model of Bifidobacterium subtile LMG 11597. It holds 8 reactions and 3 genes.
The model file names no subsystems; reactions are grouped by the subsystem or pathway that their identifiers have in BiGG, VMH, KEGG or MetaCyc, so a group may be only a fragment of its pathway.

1. 4 hydroxyphenylacetate 3 monooxygenase FADH2 (4HOXPACMOF), EC 1.14.14.9
   Flavin adenine dinucleotide reduced + O2 + 4-Hydroxyphenylacetate -> Flavin adenine dinucleotide oxidized + H2O + 3-4-Dihydroxyphenylacetate  (cytosol)
   Genes: WP_024464094.1

2. 3 4 dihydroxyphenylacetate 2 3 dioxygenase (DHPDO), EC 1.13.11.15
   O2 + 3-4-Dihydroxyphenylacetate -> H+ + 2-Hydroxy-5-carboxymethylmuconate-Semialdehyde  (cytosol)

3. 4 carboxy 2 hydroxymuconate 6 semialdehyde dehydrogenase (CMCMSAD), EC 1.2.1.60
   H2O + Nicotinamide adenine dinucleotide + 2-Hydroxy-5-carboxymethylmuconate-Semialdehyde -> 2 H+ + Nicotinamide adenine dinucleotide - reduced + 5-Carboxymethyl-2-hydroxymuconate  (cytosol)

4. 5 carboxymethyl 2 hydroxymuconate delta isomerase (CMHMI), EC 5.3.3.10
   5-Carboxymethyl-2-hydroxymuconate -> 5-Carboxy-2-oxohept-3-enedioate  (cytosol)

5. 5 carboxy 2 oxohept 3 enedioate decarboxylation (OPTCCL)
   H+ + 5-Carboxy-2-oxohept-3-enedioate -> CO2 + 2-Hydroxyhepta-2-4-dienedioate  (cytosol)
   Genes: WP_024464164.1

6. 2hh24dd hydratase (2HH24DDH)
   H2O + 2-Hydroxyhepta-2-4-dienedioate -> 4-Hydroxy-2-ketopimelate  (cytosol)

7. 4h2kpi Lyase (4H2KPILY), EC 4.1.2.52
   4-Hydroxy-2-ketopimelate -> Pyruvate + Succinic semialdehyde  (cytosol)

8. 4 hydroxyphenylacetate 3 monooxygenase nadh (HPA3MO), EC 1.14.14.9
   H+ + Nicotinamide adenine dinucleotide - reduced + O2 + 4-Hydroxyphenylacetate -> H2O + Nicotinamide adenine dinucleotide + 3-4-Dihydroxyphenylacetate  (cytosol)
   Genes: WP_024464092.1 or WP_024464094.1